Glycosylphosphatidylinositol (GPI)-anchor biosynthesis - Lotus japonicus
KEGG pathway lja00563
Organism: Lotus japonicus (Eukaryotes > Plants > Eudicots > Pea family)
Genes are placed on KEGG's reference pathway by orthology. The organism may not use every step.
Class: Metabolism > Glycan biosynthesis and metabolism

Cell surface proteins can be attached to the cell membrane via the glycolipid structure called glycosylphosphatidylinositol (GPI) anchor. Hundreds of GPI-anchored proteins have been identified in many eukaryotes ranging from protozoa and fungi to mammals. All protein-linked GPI anchors share a common core structure, characterized by the substructure Man (a1-4) GlcN (a1-6) myo-inositol-1P-lipid. Biosynthesis of GPI anchors proceeds in three stages: (i) preassembly of a GPI precursor in the ER membrane, (ii) attachment of the GPI to the C-terminus of a newly synthesized protein in the lumen of the ER, and (iii) lipid remodeling and/or carbohydrate side-chain modifications in the ER and the Golgi. Defects of GPI anchor biosynthesis gene result in a genetic disorder, paroxysmal nocturnal hemoglobinuria.

GPI-anchor biosynthesis, core oligosaccharide (module M00065, complete in this genome)
(1) 1-Phosphatidyl-D-myo-inositol => (GlcNAc)1 (Ino-P)1. UDP-N-acetyl-D-glucosamine + 1-Phosphatidyl-D-myo-inositol <=> UDP + G00143 (R05916, EC 2.4.1.198). Catalysed by phosphatidylinositol N-acetylglucosaminyltransferase subunit A: Lj3g3v1101750.1, Lj3g3v1101750.2; phosphatidylinositol N-acetylglucosaminyltransferase subunit C: Lj0g3v0094929.1; phosphatidylinositol N-acetylglucosaminyltransferase subunit Q: Lj1g3v4205490.1, Lj1g3v4205490.2; phosphatidylinositol N-acetylglucosaminyltransferase subunit P: Lj0g3v0266239.1, Lj3g3v3271510.1; dolichol phosphate-mannose biosynthesis regulatory protein: Lj0g3v0199729.1, Lj0g3v0056859.1; phosphatidylinositol N-acetylglucosaminyltransferase subunit Y: Lj3g3v0525170.1.
(2) (GlcNAc)1 (Ino-P)1 => (GlcN)1 (Ino-P)1. G00143 + H2O <=> G00144 + Acetate (R05917, EC 3.5.1.89). Catalysed by N-acetylglucosaminylphosphatidylinositol deacetylase: Lj6g3v0030120.2, Lj6g3v0030120.3, Lj4g3v0286240.1.
(3) (GlcN)1 (Ino-P)1 => (GlcN)1 (Ino(acyl)-P)1. G00144 + Palmitoyl-CoA <=> G00145 + CoA (R05918, EC 2.3.-.-). Catalysed by glucosaminylphosphatidylinositol acyltransferase: Lj0g3v0264169.3.
(4) (GlcN)1 (Ino(acyl)-P)1 => (GlcN)1 (Ino(acyl)-P)1 (Man)1. Dolichyl phosphate D-mannose + G00145 <=> Dolichyl phosphate + G00146 (R05919, EC 2.4.1.-). Catalysed by GPI mannosyltransferase 1 subunit M: Lj3g3v1886320.1; GPI mannosyltransferase 1 subunit X: Lj6g3v1088960.1.
(5) (GlcN)1 (Ino(acyl)-P)1 (Man)1 <=> (GlcN)1 (Ino(acyl)-P)1 (Man)2. G00146 + Dolichyl phosphate D-mannose <=> G13128 + Dolichyl phosphate (R12350, EC 2.4.1.-). Catalysed by GPI mannosyltransferase 2: Lj3g3v3119730.1.
(6) (GlcN)1 (Ino(acyl)-P)1 (Man)2 <=> (GlcN)1 (Ino(acyl)-P)1 (Man)2 (EtN)1 (P)1. G13128 + Phosphatidylethanolamine <=> G00148 + 1,2-Diacyl-sn-glycerol (R12351, EC 2.7.-.-). Catalysed by GPI ethanolamine phosphate transferase 1: 130729515.
(7) (GlcN)1 (Ino(acyl)-P)1 (Man)2 (EtN)1 (P)1 => (GlcN)1 (Ino(acyl)-P)1 (Man)3 (EtN)1 (P)1. Dolichyl phosphate D-mannose + G00148 <=> Dolichyl phosphate + G00149 (R05922, EC 2.4.1.-). Catalysed by GPI mannosyltransferase 3: Lj4g3v2023760.2, Lj4g3v2023760.3, Lj4g3v2023760.5.
(8) (GlcN)1 (Ino(acyl)-P)1 (Man)3 (EtN)1 (P)1 => (GlcN)1 (Ino(acyl)-P)1 (Man)3 (EtN)2 (P)2. Phosphatidylethanolamine + G00149 <=> 1,2-Diacyl-sn-glycerol + G13044 (R08107, EC 2.7.-.-). Catalysed by GPI ethanolamine phosphate transferase 3 subunit O: Lj0g3v0277739.1, Lj0g3v0277739.2, Lj0g3v0277739.3, Lj0g3v0156279.1, Lj0g3v0156279.3, Lj0g3v0156279.4.
(9) (GlcN)1 (Ino(acyl)-P)1 (Man)3 (EtN)2 (P)2 => (GlcN)1 (Ino(acyl)-P)1 (Man)3 (EtN)3 (P)3. Phosphatidylethanolamine + G13044 <=> 1,2-Diacyl-sn-glycerol + G13152 (R12702, EC 2.7.-.-). Catalysed by ethanolamine phosphate transferase 2 subunit G: Lj2g3v1453920.1.

GPI-anchor remodeling (module M00983, partly present)
(1) C22970 => C22971. C22970 + H2O <=> C22971 + Hexadecanoic acid (R13398, EC 3.-.-.-). Catalysed by GPI inositol-deacylase: Lj1g3v3754820.2, Lj1g3v3754820.1.
(2) C22971 => C22963. C22971 + H2O <=> C22963 + Ethanolamine phosphate (R13399, EC 3.1.-.-). Catalysed by ethanolamine phosphate phosphodiesterase: Lj3g3v2532300.1, Lj3g3v2613500.1.
(3) C22963 => C22964. C22963 + H2O <=> C22964 + Unsaturated fatty acid (R13394, EC 3.1.1.-). Catalysed by post-GPI attachment to proteins factor 3: Lj2g3v0450440.1, Lj3g3v0397260.1, Lj3g3v0397260.2.
(4) C22964 => C22965. Reaction R13396. No gene is listed for this step.

Further reactions
  (GlcN)1 (Ino(acyl)-P)1 (Man)4 (EtN)1 (P)1 + Phosphatidylethanolamine => (GlcN)1 (Ino(acyl)-P)1 (Man)4 (EtN)2 (P)2. Phosphatidylethanolamine + G00140 <=> 1,2-Diacyl-sn-glycerol + G00141 (R05923, EC 2.7.-.-). Catalysed by GPI ethanolamine phosphate transferase 3 subunit O: Lj0g3v0277739.1, Lj0g3v0277739.2, Lj0g3v0277739.3, Lj0g3v0156279.1, Lj0g3v0156279.3, Lj0g3v0156279.4.
  (GlcN)1 (Ino(acyl)-P)1 (Man)4 (EtN)2 (P)2 + Phosphatidylethanolamine => (GlcN)1 (Ino(acyl)-P)1 (Man)4 (EtN)3 (P)3. Phosphatidylethanolamine + G00141 <=> 1,2-Diacyl-sn-glycerol + G00151 (R05924, EC 2.7.-.-). Catalysed by ethanolamine phosphate transferase 2 subunit G: Lj2g3v1453920.1.
  C22972 => Hexadecanoic acid + C22966. C22972 + H2O <=> C22966 + Hexadecanoic acid (R12687, EC 3.-.-.-). Catalysed by GPI inositol-deacylase: Lj1g3v3754820.2, Lj1g3v3754820.1.

Other genes on the map
  Lj2g3v0932830.1: - [K05289]
  Lj0g3v0258929.1: - [K05290]
  Lj0g3v0258929.2: - [K05290]
  Lj1g3v3556960.1: - [K05291]
  Lj3g3v0730440.1: - [K05292]
  Lj4g3v1355820.1: - [K05293]

Modules complete in this genome
  GPI-anchor biosynthesis, core oligosaccharide (M00065)
